A KEGG organism pathway
Organism: Yersinia similis (Prokaryotes > Bacteria > Enterobacteria > Yersinia)
Projected from a reference pathway through KEGG orthologs, so not all of it need apply to this organism.

Reaction sequence 1
(1) Sulfate <=> Adenylyl sulfate. ATP + Sulfate <=> Diphosphate + Adenylyl sulfate (R00529, EC 2.7.7.4). Catalysed by sulfate adenylyltransferase subunit 1: cysN (BF17_12135); sulfate adenylyltransferase subunit 2: BF17_12130.
(2) Adenylyl sulfate => 3'-Phosphoadenylyl sulfate. ATP + Adenylyl sulfate <=> ADP + 3'-Phosphoadenylyl sulfate (R00509, EC 2.7.1.25). Catalysed by adenylylsulfate kinase: BF17_12140.
(3) 3'-Phosphoadenylyl sulfate => Sulfite. Thioredoxin + 3'-Phosphoadenylyl sulfate <=> Thioredoxin disulfide + Sulfite + Adenosine 3',5'-bisphosphate (R02021, EC 1.8.4.8). Catalysed by phosphoadenosine phosphosulfate reductase: BF17_12110.
(4) Sulfite <=> Hydrogen sulfide. Hydrogen sulfide + 3 NADP+ + 3 H2O <=> Sulfite + 3 NADPH + 3 H+ (R00858, EC 1.8.1.2). Catalysed by sulfite reductase (NADPH) flavoprotein alpha-component: cysJ (BF17_12100); sulfite reductase (NADPH) hemoprotein beta-component: BF17_12105.

Reaction sequence 2
(1) L-Serine => O-Acetyl-L-serine. L-Serine + Acetyl-CoA <=> O-Acetyl-L-serine + CoA (R00586, EC 2.3.1.30). Catalysed by serine O-acetyltransferase: cysE (BF17_08265).
(2) O-Acetyl-L-serine + Hydrogen sulfide => L-Cysteine. O-Acetyl-L-serine + Hydrogen sulfide <=> L-Cysteine + Acetate (R00897, EC 2.5.1.47). Catalysed by cysteine synthase: BF17_07140, BF17_13250, BF17_23105.

Further reactions
- 3'-Phosphoadenylyl sulfate => Adenylyl sulfate. 3'-Phosphoadenylyl sulfate + H2O <=> Adenylyl sulfate + Orthophosphate (R00508, EC 3.1.3.7). Catalysed by 3'(2'), 5'-bisphosphate nucleotidase: BF17_10455.
- O-Succinyl-L-homoserine + Hydrogen sulfide => Succinate + L-Homocysteine. O-Succinyl-L-homoserine + Hydrogen sulfide <=> L-Homocysteine + Succinate (R01288, EC 2.5.1.48). Catalysed by cystathionine gamma-synthase: BF17_08475.
- Dimethyl sulfoxide => Dimethyl sulfide. Dimethyl sulfide + Menaquinone + H2O <=> Dimethyl sulfoxide + Menaquinol (R09501, EC 1.8.5.3). Catalysed by anaerobic dimethyl sulfoxide reductase subunit A: BF17_12375; anaerobic dimethyl sulfoxide reductase subunit B: BF17_12380, BF17_22960; anaerobic dimethyl sulfoxide reductase subunit C: BF17_12385, BF17_22965.
- Thiosulfate => Sulfite. Thiosulfate + Cyanide ion <=> Sulfite + Thiocyanate (R01931, EC 2.8.1.1). Catalysed by thiosulfate/3-mercaptopyruvate sulfurtransferase: sseA (BF17_15110); thiosulfate sulfurtransferase: glpE (BF17_06750).
- L-Homoserine => O-Succinyl-L-homoserine. Succinyl-CoA + L-Homoserine <=> CoA + O-Succinyl-L-homoserine (R01777, EC 2.3.1.46). Catalysed by homoserine O-succinyltransferase/O-acetyltransferase: BF17_05985.
- Taurine => Sulfite. Taurine + 2-Oxoglutarate + Oxygen <=> Sulfite + Aminoacetaldehyde + Succinate + CO2 (R05320, EC 1.14.11.17). Catalysed by taurine dioxygenase: tauD (BF17_06360).
- Alkanesulfonate => Sulfite. Alkanesulfonate + Reduced FMN + Oxygen <=> Aldehyde + FMN + Sulfite + H2O (R07210, EC 1.14.14.5). Catalysed by FMN reductase: BF17_05655; alkanesulfonate monooxygenase: BF17_05645.
- Methanesulfonic acid => Sulfite. Methanesulfonic acid + Reduced FMN + Oxygen <=> FMN + Sulfite + H2O + Formaldehyde (R10206, EC 1.14.14.34, 1.14.14.5). Catalysed by FMN reductase: BF17_05655; alkanesulfonate monooxygenase: BF17_05645.

Other genes on the map
- BF17_23185: thiosulfate transporter subunit [K02048]
- BF17_08320: sulfate transporter subunit [K23163]
- BF17_23180: sulfate/thiosulfate transporter subunit [K02046]
- cysW (BF17_23175): sulfate/thiosulfate transporter permease subunit [K02047]
- BF17_23170: sulfate/thiosulfate transporter subunit [K02045; EC 7.3.2.3]
- tauA (BF17_06375): taurine ABC transporter substrate-binding protein [K15551]
- BF17_06365: taurine transporter subunit [K15552]
- tauB (BF17_06370): taurine transporter ATP-binding subunit [K10831; EC 7.6.2.7]
- BF17_05650: sulfonate ABC transporter substrate-binding protein [K15553]
- ssuC (BF17_05640): alkanesulfonate transporter permease subunit [K15554]

The pathway described above: Sulfur metabolism - Yersinia similis
KEGG pathway ysi00920
Class: Metabolism > Energy metabolism

Sulfur is an essential element for life and the metabolism of organic sulfur compounds plays an important role in the global sulfur cycle. Sulfur occurs in various oxidation states ranging from +6 in sulfate to -2 in sulfide (H2S). Sulfate reduction can occur in both an energy consuming assimilatory pathway and an energy producing dissimilatory pathway. The assimilatory pathway, which is found in a wide range of organisms, produces reduced sulfur compounds for the biosynthesis of S-containing amino acids and does not lead to direct excretion of sulfide. In the dissimilatory pathway, which is restricted to obligatory anaerobic bacterial and archaeal lineages, sulfate (or sulfur) is the terminal electron acceptor of the respiratory chain producing large quantities of inorganic sulfide. Both pathways start from the activation of sulfate by reaction with ATP to form adenylyl sulfate (APS). In the assimilatory pathway APS is converted to 3'-phosphoadenylyl sulfate (PAPS) and then reduced to sulfite, and sulfite is further reduced to sulfide by the assimilatory sulfite reductase. In the dissimilatory pathway APS is directly reduced to sulfite, and sulfite is further reduced to sulfide by the dissimilatory sulfite reductase. The capacity for oxidation of sulfur is quite widespread among bacteria and archaea, comprising phototrophs and chemolithoautotrophs. The SOX (sulfur-oxidation) system is a well-known sulfur oxidation pathway and is found in both photosynthetic and non-photosynthetic sulfur-oxidizing bacteria. Green sulfur bacteria and purple sulfur bacteria carry out anoxygenic photosynthesis with reduced sulfur compounds such as sulfide and elemental sulfur, as well as thiosulfate (in some species with the SOX system), as the electron donor for photoautotrophic growth. In some chemolithoautotrophic sulfur oxidizers (such as Thiobacillus denitrificans), it has been suggested that dissimilatory sulfur reduction enzymes operate in the reverse direction, forming a sulfur oxidation pathway from sulfite to APS and then to sulfate.

Modules complete in this genome
- Cysteine biosynthesis, serine => cysteine (M00021)
- Assimilatory sulfate reduction, sulfate => H2S (M00176)
